One subsystem of EMBL GEMs Geodermatophilus ruber DSM 45317, a genome-scale metabolic model of Geodermatophilus ruber DSM 45317: 50 reactions and 28 genes.
The model file names no subsystems; reactions are grouped by the subsystem or pathway that their identifiers have in BiGG, VMH, KEGG or MetaCyc, so a group may be only a fragment of its pathway.

reaction | equation | compartment | EC | gene rule | PMID
Acyl-CoA dehydrogenase (butanoyl-CoA) | Butanoyl-CoA + FAD <=> Crotonoyl-CoA + FADH2 | cytosol | 1.3.99.3 | WP_091320149.1 or WP_091320567.1 or WP_091322554.1 or WP_091324248.1 or WP_091326657.1 | -
3-hydroxyacyl-CoA dehydratase (3-hydroxybutanoyl-CoA) | (S)-3-Hydroxybutanoyl-CoA <=> Crotonoyl-CoA + H2O | cytosol | 4.2.1.55 | WP_091322474.1 or WP_091322531.1 or WP_091323654.1 or WP_091324558.1 or WP_091326589.1 or WP_091326886.1 or WP_091327524.1 or WP_091327596.1 | -
Acyl-CoA dehydrogenase (hexanoyl-CoA) | FAD + Hexanoyl-CoA (n-C6:0CoA) <=> FADH2 + Trans-Hex-2-enoyl-CoA | cytosol | 1.3.99.3 | WP_091320149.1 or WP_091320567.1 or WP_091322554.1 or WP_091324248.1 or WP_091326657.1 | -
3-hydroxyacyl-CoA dehydratase (3-hydroxyhexanoyl-CoA) | (S)-3-Hydroxyhexanoyl-CoA <=> H2O + Trans-Hex-2-enoyl-CoA | cytosol | 4.2.1.74 | WP_091322474.1 or WP_091322531.1 or WP_091323654.1 or WP_091324558.1 or WP_091326589.1 or WP_091326886.1 or WP_091327596.1 | -
Acyl-CoA dehydrogenase (octanoyl-CoA) | FAD + Octanoyl-CoA (n-C8:0CoA) <=> FADH2 + Trans-Oct-2-enoyl-CoA | cytosol | 1.3.99.3 | WP_091320149.1 or WP_091320567.1 or WP_091322554.1 or WP_091324248.1 or WP_091326657.1 | -
3-hydroxyacyl-CoA dehydratase (3-hydroxyoctanoyl-CoA) | (S)-3-Hydroxyoctanoyl-CoA <=> H2O + Trans-Oct-2-enoyl-CoA | cytosol | 4.2.1.74 | WP_091322474.1 or WP_091322531.1 or WP_091323654.1 or WP_091324558.1 or WP_091326589.1 or WP_091326886.1 or WP_091327596.1 | -
Acyl-CoA dehydrogenase (dodecanoyl-CoA) | Dodecanoyl-CoA (n-C12:0CoA) + FAD => Trans-Dodec-2-enoyl-CoA + FADH2 | cytosol | 1.3.99.3 | WP_091320149.1 or WP_091320567.1 or WP_091322554.1 or WP_091324248.1 or WP_091326657.1 | -
3-hydroxyacyl-CoA dehydratase (3-hydroxydodecanoyl-CoA) | (S)-3-Hydroxydodecanoyl-CoA <=> Trans-Dodec-2-enoyl-CoA + H2O | cytosol | 4.2.1.74 | WP_091322474.1 or WP_091322531.1 or WP_091323654.1 or WP_091324558.1 or WP_091326589.1 or WP_091326886.1 or WP_091327596.1 | -
Acyl-CoA dehydrogenase (tetradecanoyl-CoA) | FAD + Tetradecanoyl-CoA (n-C14:0CoA) <=> FADH2 + Trans-Tetradec-2-enoyl-CoA | cytosol | 1.3.99.3 | WP_091320149.1 or WP_091320567.1 or WP_091322554.1 or WP_091324248.1 or WP_091326657.1 | -
3-cis-2-trans-enoyl-CoA isomerase | Tetradecenoyl-CoA (n-C14:1CoA) <=> Trans-Tetradec-2-enoyl-CoA | cytosol | 5.3.3.8 | WP_091322474.1 or WP_091322531.1 or WP_091323654.1 or WP_091326589.1 or WP_091326886.1 or WP_091327596.1 or WP_091328125.1 | -
3-hydroxyacyl-CoA dehydratase (3-hydroxytetradecanoyl-CoA) | (S)-3-Hydroxytetradecanoyl-CoA <=> H2O + Trans-Tetradec-2-enoyl-CoA | cytosol | 4.2.1.74 | WP_091322474.1 or WP_091322531.1 or WP_091323654.1 or WP_091324558.1 or WP_091326589.1 or WP_091326886.1 or WP_091327596.1 | -
Acyl-CoA dehydrogenase (octadecanoyl-CoA) | FAD + Stearoyl-CoA (n-C18:0CoA) <=> FADH2 + Trans-Octadec-2-enoyl-CoA | cytosol | - | WP_091320149.1 or WP_091320567.1 or WP_091322554.1 or WP_091324248.1 or WP_091326657.1 | -
3-cis-2-trans-enoyl-CoA isomerase | Octadecenoyl-CoA (n-C18:1CoA) <=> Trans-Octadec-2-enoyl-CoA | cytosol | 5.3.3.8 | WP_091322474.1 or WP_091322531.1 or WP_091323654.1 or WP_091326589.1 or WP_091326886.1 or WP_091327596.1 or WP_091328125.1 | -
3-hydroxyacyl-CoA dehydratase (3-hydroxyoctadecanoyl-CoA) | (S)-3-Hydroxyoctadecanoyl-CoA <=> H2O + Trans-Octadec-2-enoyl-CoA | cytosol | 4.2.1.134 | WP_091322474.1 or WP_091322531.1 or WP_091323654.1 or WP_091324558.1 or WP_091326589.1 or WP_091326886.1 or WP_091327596.1 | -
3-cis-2-trans-enoyl-CoA isomerase | Hexadecenoyl-CoA (n-C16:1CoA) <=> Trans-Hexadec-2-enoyl-CoA | cytosol | 5.3.3.8 | WP_091322474.1 or WP_091322531.1 or WP_091323654.1 or WP_091326589.1 or WP_091326886.1 or WP_091327596.1 or WP_091328125.1 | -
Acyl-CoA dehydrogenase (hexadecanoyl-CoA) | FAD + Palmitoyl-CoA (n-C16:0CoA) <=> FADH2 + Trans-Hexadec-2-enoyl-CoA | cytosol | 1.3.99.3 | WP_091320149.1 or WP_091320567.1 or WP_091322554.1 or WP_091324248.1 or WP_091326657.1 | -
3-hydroxyacyl-CoA dehydratase (3-hydroxyhexadecanoyl-CoA) | (S)-3-Hydroxyhexadecanoyl-CoA <=> H2O + Trans-Hexadec-2-enoyl-CoA | cytosol | 4.2.1.74 | WP_091322474.1 or WP_091322531.1 or WP_091323654.1 or WP_091324558.1 or WP_091326589.1 or WP_091326886.1 or WP_091327596.1 | -
Acetyl-CoA C-acetyltransferase | 2 Acetyl-CoA <=> Acetoacetyl-CoA + CoA | cytosol | 2.3.1.9 | WP_091321463.1 or WP_091324555.1 or WP_091325500.1 or WP_091326333.1 or WP_091327563.1 or WP_091329248.1 | -
3-hydroxyacyl-CoA dehydrogenase (acetoacetyl-CoA) | Acetoacetyl-CoA + H+ + NADH <=> (S)-3-Hydroxybutanoyl-CoA + NAD+ | cytosol | 1.1.1.35 | WP_091324558.1 or WP_091326025.1 or WP_091327583.1 | -
3-hydroxyacyl-CoA dehydrogenase (acetoacetyl-CoA) | (S)-3-Hydroxybutanoyl-CoA + NAD+ => Acetoacetyl-CoA + H+ + NADH | cytosol | 1.1.1.35 | WP_091324558.1 or WP_091328125.1 or WP_091329995.1 | -
3-ketoacyl-CoA thiolase | Acetoacetyl-CoA + CoA => 2 Acetyl-CoA | cytosol | 2.3.1.9 | WP_091324555.1 or WP_091325500.1 or WP_091329248.1 | -
Acetyl-CoA C-acyltransferase (butanoyl-CoA) (r) | Acetyl-CoA + Butanoyl-CoA <=> 3-Oxohexanoyl-CoA + CoA | cytosol | 2.3.1.9 | WP_091321463.1 or WP_091324555.1 or WP_091325500.1 or WP_091326333.1 or WP_091329248.1 | -
3-hydroxyacyl-CoA dehydrogenase (3-oxohexanoyl-CoA) | 3-Oxohexanoyl-CoA + H+ + NADH <=> (S)-3-Hydroxyhexanoyl-CoA + NAD+ | cytosol | 1.1.1.35 | WP_091324558.1 or WP_091326025.1 or WP_091327583.1 | -
3-hydroxyacyl-CoA dehydrogenase (3-oxohexanoyl-CoA) | (S)-3-Hydroxyhexanoyl-CoA + NAD+ => 3-Oxohexanoyl-CoA + H+ + NADH | cytosol | 1.1.1.35 | WP_091324558.1 or WP_091328125.1 or WP_091329995.1 | -
Acetyl-CoA C-acyltransferase (hexanoyl-CoA) (r) | Acetyl-CoA + Hexanoyl-CoA (n-C6:0CoA) <=> 3-Oxooctanoyl-CoA + CoA | cytosol | 2.3.1.9 | WP_091321463.1 or WP_091324555.1 or WP_091325500.1 or WP_091326333.1 or WP_091329248.1 | -
3-hydroxyacyl-CoA dehydrogenase (3-oxooctanoyl-CoA) | 3-Oxooctanoyl-CoA + H+ + NADH <=> (S)-3-Hydroxyoctanoyl-CoA + NAD+ | cytosol | 1.1.1.35 | WP_091324558.1 or WP_091326025.1 or WP_091327583.1 | -
3-hydroxyacyl-CoA dehydrogenase (3-oxooctanoyl-CoA) | (S)-3-Hydroxyoctanoyl-CoA + NAD+ => 3-Oxooctanoyl-CoA + H+ + NADH | cytosol | 1.1.1.35 | WP_091324558.1 or WP_091328125.1 or WP_091329995.1 | -
Acetyl-CoA C-acyltransferase (octanoyl-CoA) (r) | Acetyl-CoA + Octanoyl-CoA (n-C8:0CoA) <=> 3-Oxodecanoyl-CoA + CoA | cytosol | 2.3.1.9 | WP_091321463.1 or WP_091324555.1 or WP_091325500.1 or WP_091326333.1 or WP_091329248.1 | -
3-hydroxyacyl-CoA dehydrogenase (3-oxodecanoyl-CoA) | 3-Oxodecanoyl-CoA + H+ + NADH <=> (S)-3-Hydroxydecanoyl-CoA + NAD+ | cytosol | 1.1.1.35 | WP_091324558.1 or WP_091326025.1 or WP_091327583.1 | -
3-hydroxyacyl-CoA dehydratase (3-hydroxydecanoyl-CoA) | (S)-3-Hydroxydecanoyl-CoA <=> Trans-Dec-2-enoyl-CoA + H2O | cytosol | 4.2.1.74 | WP_091322474.1 or WP_091322531.1 or WP_091323654.1 or WP_091324558.1 or WP_091326589.1 or WP_091326886.1 or WP_091327596.1 | -
Acyl-CoA dehydrogenase (decanoyl-CoA) | Decanoyl-CoA (n-C10:0CoA) + FAD <=> Trans-Dec-2-enoyl-CoA + FADH2 | cytosol | 1.3.99.3 | WP_091320149.1 or WP_091320567.1 or WP_091322554.1 or WP_091324248.1 or WP_091326657.1 | -
3-hydroxyacyl-CoA dehydrogenase (3-oxodecanoyl-CoA) | (S)-3-Hydroxydecanoyl-CoA + NAD+ => 3-Oxodecanoyl-CoA + H+ + NADH | cytosol | 1.1.1.35 | WP_091324558.1 or WP_091328125.1 or WP_091329995.1 | -
Acetyl-CoA C-acyltransferase (dodecanoyl-CoA) (r) | Acetyl-CoA + Dodecanoyl-CoA (n-C12:0CoA) <=> 3-Oxotetradecanoyl-CoA + CoA | cytosol | 2.3.1.9 | WP_091321463.1 or WP_091324555.1 or WP_091325500.1 or WP_091326333.1 or WP_091329248.1 | -
3-hydroxyacyl-CoA dehydrogenase (3-oxotetradecanoyl-CoA) | 3-Oxotetradecanoyl-CoA + H+ + NADH <=> (S)-3-Hydroxytetradecanoyl-CoA + NAD+ | cytosol | 1.1.1.35 | WP_091324558.1 or WP_091326025.1 or WP_091327583.1 | -
3-hydroxyacyl-CoA dehydrogenase (3-oxotetradecanoyl-CoA) | (S)-3-Hydroxytetradecanoyl-CoA + NAD+ => 3-Oxotetradecanoyl-CoA + H+ + NADH | cytosol | 1.1.1.35 | WP_091324558.1 or WP_091328125.1 or WP_091329995.1 | -
Acetyl-CoA C-acyltransferase (tetradecanoyl-CoA) (r) | Acetyl-CoA + Tetradecanoyl-CoA (n-C14:0CoA) <=> 3-Oxohexadecanoyl-CoA + CoA | cytosol | 2.3.1.9 | WP_091321463.1 or WP_091324555.1 or WP_091325500.1 or WP_091326333.1 or WP_091329248.1 | -
3-hydroxyacyl-CoA dehydrogenase (3-oxohexadecanoyl-CoA) | 3-Oxohexadecanoyl-CoA + H+ + NADH <=> (S)-3-Hydroxyhexadecanoyl-CoA + NAD+ | cytosol | 1.1.1.35 | WP_091324558.1 or WP_091326025.1 or WP_091327583.1 | -
3-hydroxyacyl-CoA dehydrogenase (3-oxohexadecanoyl-CoA) | (S)-3-Hydroxyhexadecanoyl-CoA + NAD+ => 3-Oxohexadecanoyl-CoA + H+ + NADH | cytosol | 1.1.1.35 | WP_091324558.1 or WP_091328125.1 or WP_091329995.1 | -
Acetyl-CoA acyltransferase (hexadecanoyl-CoA), (r) | 3-Oxooctadecanoyl-CoA + CoA <=> Acetyl-CoA + Palmitoyl-CoA (n-C16:0CoA) | cytosol | - | WP_091321463.1 or WP_091324555.1 or WP_091325500.1 or WP_091326333.1 or WP_091329248.1 | -
Acetyl-CoA carboxylase | Acetyl-CoA + ATP + Bicarbonate => ADP + H+ + Malonyl-CoA + Phosphate | cytosol | 6.4.1.2 | WP_091322843.1 and WP_091329646.1 | -
Malonyl-CoA-ACP transacylase | Acyl carrier protein + Malonyl-CoA <=> CoA + Malonyl-[acyl-carrier protein] | cytosol | 2.3.1.86 | WP_091321939.1 | -
Beta-ketoacyl-ACP synthase | Acetyl-ACP + H+ + Malonyl-[acyl-carrier protein] => Acyl carrier protein + Acetoacetyl-ACP + CO2 | cytosol | 2.3.1.86 | WP_091327803.1 | -
Acetyl-CoA ACP transacylase | Acyl carrier protein + Acetyl-CoA <=> Acetyl-ACP + CoA | cytosol | 2.3.1.86 | WP_091327803.1 or (WP_091321503.1 and WP_091327803.1) | -
Beta-ketoacyl-ACP synthase (2) | Acetyl-CoA + H+ + Malonyl-[acyl-carrier protein] => Acetoacetyl-ACP + CO2 + CoA | cytosol | 2.3.1.180 | WP_091327803.1 | -
Malonyl-ACP decarboxylase | H+ + Malonyl-[acyl-carrier protein] => Acetyl-ACP + CO2 | cytosol | 4.1.1.87 | WP_091327803.1 | -
Acetyl-CoA C-acyltransferase (decanoyl-CoA) (r) | 3-Oxododecanoyl-CoA + CoA => Acetyl-CoA + Decanoyl-CoA (n-C10:0CoA) | cytosol | 2.3.1.9 | WP_091321463.1 or WP_091324555.1 or WP_091325500.1 or WP_091326333.1 or WP_091329248.1 | -
3-hydroxyacyl-CoA dehydrogenase (3-oxododecanoyl-CoA) | 3-Oxododecanoyl-CoA + H+ + NADH <=> (S)-3-Hydroxydodecanoyl-CoA + NAD+ | cytosol | 1.1.1.35 | WP_091324558.1 or WP_091326025.1 or WP_091327583.1 | -
3-hydroxyacyl-CoA dehydrogenase (3-oxododecanoyl-CoA) | (S)-3-Hydroxydodecanoyl-CoA + NAD+ => 3-Oxododecanoyl-CoA + H+ + NADH | cytosol | 1.1.1.35 | WP_091324558.1 or WP_091328125.1 or WP_091329995.1 | -
3-hydroxyacyl-CoA dehydrogenase (3-oxooctadecanoyl-CoA), peroxisomal | 3-Oxooctadecanoyl-CoA + H+ + NADH <=> (S)-3-Hydroxyoctadecanoyl-CoA + NAD+ | cytosol | 1.1.1.35 | WP_091324558.1 or WP_091326025.1 or WP_091327583.1 | -
3-hydroxyacyl-CoA dehydrogenase (3-oxooctadecanoyl-CoA) | (S)-3-Hydroxyoctadecanoyl-CoA + NAD+ => 3-Oxooctadecanoyl-CoA + H+ + NADH | cytosol | 1.1.1.35 | WP_091324558.1 or WP_091328125.1 | -

Genes: WP_091321463.1, WP_091324555.1, WP_091325500.1, WP_091326333.1, WP_091327563.1, WP_091329248.1, WP_091322843.1, WP_091329646.1, WP_091320149.1, WP_091320567.1, WP_091322554.1, WP_091324248.1, WP_091326657.1, WP_091327803.1, WP_091321503.1, WP_091322474.1, WP_091322531.1, WP_091323654.1, WP_091326589.1, WP_091326886.1, WP_091327596.1, WP_091328125.1, WP_091324558.1, WP_091327524.1, WP_091326025.1, WP_091327583.1, WP_091329995.1, WP_091321939.1

Subsystem: Membrane Lipid Metabolism